A KEGG organism pathway
Organism: Lysobacter arenosi (Prokaryotes > Bacteria > other Gammaproteobacteria > Lysobacter)
Derived from the reference map by orthology, which does not show that the pathway is active here.
Only part of this genome's gene assignments is listed here.

## Reactions
- Malonyl-CoA + Acyl-carrier protein => Malonyl-[acyl-carrier protein]. Malonyl-CoA + Acyl-carrier protein <=> CoA + Malonyl-[acyl-carrier protein] (R01626, EC 2.3.1.39). Catalysed by [acyl-carrier-protein] S-malonyltransferase: fabD (HIV01_001975).

Name of this pathway: Mycolic acid biosynthesis - Lysobacter arenosi
KEGG pathway lare00074
Class: Metabolism > Lipid metabolism
